Organism: Pseudomonas fluorescens SBW25
Source: PFLU216595Cyc 22.5 (computationally predicted pathway/genome database)

Steps:
1. L-glutamine + L-aspartate + ATP + H2O => H+ + L-glutamate + L-asparagine + diphosphate + AMP (EC 6.3.5.4)
   enzyme: asparagine synthetase B, encoded by asnB (PFLU_RS12015)

Genes (1): asnB

This is the pathway L-asparagine biosynthesis I

Identifier: ASPARAGINE-BIOSYNTHESIS
Pathway class: L-asparagine Biosynthesis
Part of: superpathway of L-asparagine biosynthesis
Linked pathways: L-aspartate -> L-aspartate biosynthesis
Evidence: computational
